Pathway: Methane metabolism - Rhodocyclaceae bacterium Thauera-like
KEGG pathway rbh00680
Organism: Rhodocyclaceae bacterium Thauera-like (Prokaryotes > Bacteria > Betaproteobacteria > unclassified Rhodocyclaceae)
Derived from the reference map by orthology, which does not show that the pathway is active here.
Class: Metabolism > Energy metabolism

[Serine biosynthesis, glycerate-3P => serine (module M00020, partly present)]
Step 1: 3-Phospho-D-glycerate => 3-Phosphonooxypyruvate. Reaction R01513. No gene is listed for this step.
Step 2: 3-Phosphonooxypyruvate => O-Phospho-L-serine. O-Phospho-L-serine + 2-Oxoglutarate <=> 3-Phosphonooxypyruvate + L-Glutamate (R04173, EC 2.6.1.52). Catalysed by phosphoserine aminotransferase: B4966_10020.
Step 3: O-Phospho-L-serine => L-Serine. O-Phospho-L-serine + H2O <=> L-Serine + Orthophosphate (R00582, EC 3.1.3.3). Catalysed by phosphoserine phosphatase: B4966_06835; phosphoserine / homoserine phosphotransferase: B4966_14845.

[Formaldehyde assimilation, xylulose monophosphate pathway (module M00344, partly present)]
Step 1: Formaldehyde => Glycerone. Reaction R01440. No gene is listed for this step.
Step 2: Glycerone => Glycerone phosphate. Reaction R01011. No gene is listed for this step.
Step 3: Glycerone phosphate <=> D-Fructose 1,6-bisphosphate. D-Fructose 1,6-bisphosphate <=> Glycerone phosphate + D-Glyceraldehyde 3-phosphate (R01068, EC 4.1.2.13). Catalysed by fructose-bisphosphate aldolase, class II: B4966_03680.
Step 4: D-Fructose 1,6-bisphosphate => D-Fructose 6-phosphate. D-Fructose 1,6-bisphosphate + H2O <=> D-Fructose 6-phosphate + Orthophosphate (R00762, EC 3.1.3.11). Catalysed by fructose-1,6-bisphosphatase I: B4966_03245.

[Further reactions]
* Glycine => L-Serine. 5,10-Methylenetetrahydrofolate + Glycine + H2O <=> Tetrahydrofolate + L-Serine (R00945, EC 2.1.2.1). Catalysed by glycine hydroxymethyltransferase: glyA (B4966_03890).
* 2-Phospho-D-glycerate <=> Phosphoenolpyruvate. 2-Phospho-D-glycerate <=> Phosphoenolpyruvate + H2O (R00658, EC 4.2.1.11). Catalysed by enolase 1/2/3: B4966_07915.
* Phosphoenolpyruvate => Oxaloacetate. Orthophosphate + Oxaloacetate <=> H2O + Phosphoenolpyruvate + CO2 (R00345, EC 4.1.1.31). Catalysed by phosphoenolpyruvate carboxylase: B4966_12435.
* Oxaloacetate => (S)-Malate. (S)-Malate + NAD+ <=> Oxaloacetate + NADH + H+ (R00342, EC 1.1.1.37). Catalysed by malate dehydrogenase: B4966_07190.
* Acetate <=> Acetyl phosphate. ATP + Acetate <=> ADP + Acetyl phosphate (R00315, EC 2.7.2.1). Catalysed by acetate kinase: B4966_00795.
* Acetyl phosphate <=> Acetyl-CoA. Acetyl-CoA + Orthophosphate <=> CoA + Acetyl phosphate (R00230, EC 2.3.1.8). Catalysed by phosphate acetyltransferase: B4966_00800.
* Acetate <=> Acetyl-CoA. ATP + Acetate + CoA <=> AMP + Diphosphate + Acetyl-CoA (R00235, EC 6.2.1.1). Catalysed by acetyl-CoA synthetase: B4966_06465, B4966_09325.
* (2R)-3-Sulfolactate => 3-Sulfopyruvate. (2R)-3-Sulfolactate + NAD+ <=> 3-Sulfopyruvate + NADH + H+ (R07136, EC 1.1.1.37). Catalysed by malate dehydrogenase: B4966_07190.
* D-Fructose 6-phosphate => D-Fructose 1,6-bisphosphate. ATP + D-Fructose 6-phosphate <=> ADP + D-Fructose 1,6-bisphosphate (R00756, EC 2.7.1.11). Catalysed by ATP-dependent phosphofructokinase / diphosphate-dependent phosphofructokinase: B4966_07630.
* CO2 <=> CO. CO + H2O + 2 Oxidized ferredoxin <=> CO2 + 2 Reduced ferredoxin + 2 H+ (R07157, EC 1.2.7.4). Catalysed by anaerobic carbon-monoxide dehydrogenase iron sulfur subunit: B4966_01400.
* L-Serine => 5,10-Methylenetetrahydromethanopterin. L-Serine + 5,6,7,8-Tetrahydromethanopterin <=> 5,10-Methylenetetrahydromethanopterin + Glycine + H2O (R09099, EC 2.1.2.1). Catalysed by glycine hydroxymethyltransferase: glyA.
* 2-Phospho-D-glycerate <=> 3-Phospho-D-glycerate (R01518, EC 5.4.2.11, 5.4.2.12). Catalysed by 2,3-bisphosphoglycerate-independent phosphoglycerate mutase: B4966_00185; 2,3-bisphosphoglycerate-dependent phosphoglycerate mutase: B4966_03895.
* Pyruvate => Phosphoenolpyruvate. ATP + Pyruvate + H2O <=> AMP + Phosphoenolpyruvate + Orthophosphate (R00199, EC 2.7.9.2). Catalysed by pyruvate, water dikinase: B4966_05565.
